AMP biosynthesis via de novo pathway in Cephalotus follicularis

Class: Purine metabolism. Proteins placed by automatic annotation (unreviewed entries).

Sub-pathway: AMP from IMP
Step 1 of 2: adenylosuccinate synthase (EC 6.3.4.4). Genes: PURA (CFOL_v3_00820, A0A1Q3ANZ2)
  IMP + L-aspartate + GTP = N(6)-(1,2-dicarboxyethyl)-AMP + GDP + phosphate + 2 H(+) [RHEA:15753]
Step 2 of 2: adenylosuccinate lyase (EC 4.3.2.2). Genes: CFOL_v3_00342 (A0A1Q3AME3)
  N(6)-(1,2-dicarboxyethyl)-AMP = fumarate + AMP [RHEA:16853]
  (2S)-2-[5-amino-1-(5-phospho-beta-D-ribosyl)imidazole-4-carboxamido]succinate = 5-amino-1-(5-phospho-beta-D-ribosyl)imidazole-4-carboxamide + fumarate [RHEA:23920]
